Glyoxylate and dicarboxylate metabolism in Alteribacillus persepolensis DSM 21632
Subsystem of EMBL GEMs Alteribacillus persepolensis DSM 21632, a genome-scale metabolic model of Alteribacillus persepolensis DSM 21632. It holds 4 reactions and 8 genes.
The model file names no subsystems; reactions are grouped by the subsystem or pathway that their identifiers have in BiGG, VMH, KEGG or MetaCyc, so a group may be only a fragment of its pathway.

1. Glycolate oxidase (GLYCTO1), EC 1.1.3.15
   Glycolate + O2 -> Glyoxylate + Hydrogen peroxide  (cytosol)
   Genes: WP_091275349.1 or (WP_091271196.1 and WP_091271197.1 and WP_091271199.1)

2. Glyoxylate oxidase (GLXO1)
   Glyoxylate + H2O + NAD+ -> 2 H+ + NADH + Oxalate  (cytosol)
   Genes: WP_091271210.1 or WP_091273589.1 or WP_091275304.1

3. Serine-glyoxilate aminotransferase (SPT_syn), EC 2.6.1.45
   Glyoxylate + L-Serine <-> Glycine + Hydroxypyruvate  (cytosol)

4. Glycine oxidase (GLYO1), EC 1.4.3.19, 1.4.3.3
   Glycine + H2O + O2 -> Glyoxylate + Hydrogen peroxide + Ammonium  (cytosol)
   Genes: WP_091273805.1